C4 photosynthetic carbon assimilation cycle, NADP-ME type

Organism: Zea mays Oh43
Source: MaizeGDB_E2P2_Oh43 E2P2 pathway table (computationally predicted pathway/genome database)
The source copy stores no step order; order and directions below are inferred from shared metabolites.

Reaction steps:
1. pyruvate + phosphate + ATP <=> H+ + phosphoenolpyruvate + AMP + diphosphate (EC 2.7.9.1; PYRUVATEORTHOPHOSPHATE-DIKINASE-RXN)
   enzyme: pyruvate, phosphate dikinase, encoded by Zm00039ab293540, Zm00039ab293570, Zm00039ab357510
   follows step 4
2. phosphoenolpyruvate + hydrogen carbonate => phosphate + oxaloacetate (EC 4.1.1.31; PEPCARBOX-RXN)
   enzyme: phosphoenolpyruvate carboxylase, encoded by Zm00039ab046630, Zm00039ab102260, Zm00039ab125820, Zm00039ab127480, Zm00039ab209220, Zm00039ab243660, Zm00039ab315940, Zm00039ab378660, Zm00039ab391640
3. H+ + NADPH + oxaloacetate <=> (S)-malate + NADP+ (EC 1.1.1.82; MALATE-DEHYDROGENASE-NADP+-RXN)
   enzyme: malate dehydrogenase (NADP(+)), encoded by Zm00039ab039350
4. (S)-malate + NADP+ => pyruvate + CO2 + NADPH (EC 1.1.1.40; MALIC-NADP-RXN)
   enzyme: malate dehydrogenase (oxaloacetate-decarboxylating) (NADP(+)), encoded by Zm00039ab039350, Zm00039ab045170, Zm00039ab059840, Zm00039ab122040, Zm00039ab138710, Zm00039ab150760, Zm00039ab156160, Zm00039ab203410, Zm00039ab268690, Zm00039ab289230, Zm00039ab291590, Zm00039ab291600, Zm00039ab298870, Zm00039ab298910, Zm00039ab357740, Zm00039ab379160
5. hydrogen carbonate + H+ <=> CO2 + H2O (EC 4.2.1.1; RXN0-5224)
   enzyme: carbonic anhydrase, encoded by Zm00039ab038240, Zm00039ab038250, Zm00039ab038270, Zm00039ab038280, Zm00039ab084320, Zm00039ab093480, Zm00039ab100680, Zm00039ab101340, Zm00039ab160610, Zm00039ab160620, Zm00039ab178400, Zm00039ab201200, Zm00039ab322080, Zm00039ab396420

Genes (42): Zm00039ab293540, Zm00039ab293570, Zm00039ab357510, Zm00039ab046630, Zm00039ab102260, Zm00039ab125820, Zm00039ab127480, Zm00039ab209220, Zm00039ab243660, Zm00039ab315940, Zm00039ab378660, Zm00039ab391640, Zm00039ab039350, Zm00039ab045170, Zm00039ab059840, Zm00039ab122040, Zm00039ab138710, Zm00039ab150760, Zm00039ab156160, Zm00039ab203410, Zm00039ab268690, Zm00039ab289230, Zm00039ab291590, Zm00039ab291600, Zm00039ab298870, Zm00039ab298910, Zm00039ab357740, Zm00039ab379160, Zm00039ab038240, Zm00039ab038250, Zm00039ab038270, Zm00039ab038280, Zm00039ab084320, Zm00039ab093480, Zm00039ab100680, Zm00039ab101340, Zm00039ab160610, Zm00039ab160620, Zm00039ab178400, Zm00039ab201200, Zm00039ab322080, Zm00039ab396420

Identifier: PWY-241
Synonyms: PCA cycle; C4 photosynthesis
Pathway class: Photosynthesis
Expected taxonomic range: Embryophyta
Evidence in the reference record: computational

Summary (from the reference record of this pathway):
RUBISCO (ribulose bisphosphate carboxylase/oxygenase) has both carboxylase (photosynthetic CO2 fixation) and oxygenase (photorespiration) activity. The carboxylase activity requires high CO2/O2 ratio to fix CO2, whereas the oxygenase activity acts at a decreased CO2/O2 ratio. At the time of RUBISCO's first evolution, atmospheric CO2 concentration was very high and favored carboxylase activity. However, later in evolution, atmospheric O2 began to rise and RUBISCO oxygenase activity increased while carboxylase activity decreased. At current CO2 levels, photorespiration can reduce photosynthesis by more than 40%. C4 plants have evolved to response to lowered CO2 level. The C4 photosynthetic carbon assimilation cycle transports CO2 from mesophyll cells to bundle sheath cells via C4 acids and generates a much higher concentration of CO2 in the bundle sheath cells. The result is a suppression of photorespiration and the maximization of photosynthesis. There are three variations of the C4 photosynthetic carbon assimilation cycle. Here the presented one is the so-called NADP-ME (NADP-malic enzyme) variant, found in major C4 crops such as maize, sorghum, and sugar cane.
